RNA biosynthesis > DNA-dependent RNA polymerase (Pol) complexes > Pol I-V shared regulatory components > subunit 6
Davidia involucrata, MapMan bin assignment (PLAZA 5.0)

Identifier: 15.1.6.4
Parent bin: RNA biosynthesis > DNA-dependent RNA polymerase (Pol) complexes > Pol I-V shared regulatory components

Genes assigned to this bin (2):
- Dinv28474
- Dinv35185
